# Non-homologous end-joining - Pseudomonas entomophila
KEGG pathway pen03450
Organism: Pseudomonas entomophila (Prokaryotes > Bacteria > other Gammaproteobacteria > Pseudomonas)
Genes are placed on KEGG's reference pathway by orthology. The organism may not use every step.
Class: Genetic Information Processing > Replication and repair

[Genes]
PSEEN2761: Ku protein [K10979]
PSEEN2767: putative DNA ligase, ATP-dependent [K01971; EC 6.5.1.1]
